Glycerophospholipid metabolism in Sphingomonas koreensis

Class: Membrane lipid metabolism. Proteins placed by automatic annotation (unreviewed entries).

Member: glycerol-3-phosphate dehydrogenase [NAD(P)(+)] (EC 1.1.1.94); glycerol-3-phosphate dehydrogenase (NAD(+)) (EC 1.1.1.8). Genes: gpsA (BRX40_03850, A0A1L6J6V2)
  sn-glycerol 3-phosphate + NAD(+) = dihydroxyacetone phosphate + NADH + H(+) [RHEA:11092]
  sn-glycerol 3-phosphate + NADP(+) = dihydroxyacetone phosphate + NADPH + H(+) [RHEA:11096]
